Gut microbiome atlas model msp_0597: Glycine, serine and threonine metabolism
Organism: unclassified Clostridiales 5 (metagenomic species pangenome msp_0597)
15 reactions.
The model file names no subsystems; reactions are grouped by the subsystem or pathway that their identifiers have in BiGG, VMH, KEGG or MetaCyc, so a group may be only a fragment of its pathway.

- L-Serine -> NH3 + Pyruvate in the cytosol. L-serine ammonia-lyase (EC 4.2.1.13, 4.3.1.15, 4.3.1.17, 4.3.1.19), no gene assigned.
- ATP + L-Aspartate + H+ <-> ADP + 4-Phospho-L-aspartate in the cytosol. ATP:L-aspartate 4-phosphotransferase (EC 2.7.2.4), no gene assigned.
- NADP + Phosphate + L-Aspartate4-semialdehyde <-> NADPH + 4-Phospho-L-aspartate in the cytosol. L-Aspartate-4-semialdehyde:NADP+ oxidoreductase (phosphorylating) (EC 1.2.1.11), no gene assigned.
- H2O + Cystathionine <-> NH3 + L-Cysteine + 2-Oxobutyrate in the cytosol. L-Cystathionine Lysteine-lyase (deaminating) (EC 4.4.1.1), no gene assigned.
- NADH + H+ + Hydroxypyruvate -> NAD + Glycerate in the cytosol. D-Glycerate:NADP+ 2-oxidoreductase (EC 1.1.1.26, 1.1.1.29, 1.1.1.81), no gene assigned.
- NADPH + H+ + Hydroxypyruvate -> NADP + Glycerate in the cytosol. D-Glycerate:NADP+ 2-oxidoreductase (EC 1.1.1.79, 1.1.1.81), no gene assigned.
- ATP + L-Homoserine -> ADP + O-Phospho-L-homoserine in the cytosol. ATP:L-homoserine O-phosphotransferase (EC 2.7.1.39), no gene assigned.
- H2O + O-Phospho-L-homoserine -> Phosphate + H+ + L-Threonine in the cytosol. O-Phospho-L-homoserine phospho-lyase (adding water) (EC 4.2.3.1, 4.2.99.2), no gene assigned.
- L-Serine + Indoleglycerol phosphate -> H2O + L-Tryptophan + Glyceraldehyde3-phosphate in the cytosol. L-Serine hydro-lyase (adding indoleglycerol-phosphate) (EC 4.2.1.20), no gene assigned.
- 2-Oxoglutarate + phosphoserine <-> L-Glutamate + 3-Phosphonooxypyruvate in the cytosol. 3-Phosphoserine:2-oxoglutarate aminotransferase (EC 2.6.1.52), no gene assigned.
- 2-Oxoglutarate + Glycine <-> L-Glutamate + Glyoxalate in the cytosol. Glycine:2-oxoglutarate aminotransferase (EC 2.6.1.4), no gene assigned.
- NADH + H+ + 3-Phosphonooxypyruvate -> NAD + 3-Phosphoglycerate in the cytosol. 3-Phospho-D-glycerate:NAD+ 2-oxidoreductase (EC 1.1.1.95), no gene assigned.
- L-Allothreonine -> Glycine + Acetaldehyde in the cytosol. L-Allothreonine acetaldehyde-lyase (EC 4.1.2.5), no gene assigned.
- Glycine + Acetaldehyde -> L-Threonine in the cytosol. L-Threonine acetaldehyde-lyase (EC 4.1.2.5), no gene assigned.
- L-Serine + CDP-diacylglycerol -> CMP + H+ + ps_BS in the cytosol. CDPdiacylglycerol:L-serine 3-O-phosphatidyltransferase (EC 2.7.8.8), no gene assigned.